A KEGG organism pathway
Organism: Stackebrandtia nassauensis (Prokaryotes > Bacteria > Actinomycetota > Stackebrandtia)
Projected from a reference pathway through KEGG orthologs, so not all of it need apply to this organism.

Reaction sequence 1:
1. L-Ornithine <=> L-Glutamate 5-semialdehyde. L-Ornithine + 2-Oxoglutarate <=> L-Glutamate 5-semialdehyde + L-Glutamate (R00667, EC 2.6.1.13). Catalysed by ornithine--oxo-acid transaminase: Snas_3316.
2. L-Glutamate 5-semialdehyde <=> (S)-1-Pyrroline-5-carboxylate. L-Glutamate 5-semialdehyde <=> (S)-1-Pyrroline-5-carboxylate + H2O (R03314). Non-enzymatic.
3. (S)-1-Pyrroline-5-carboxylate <=> L-Proline. L-Proline + NAD+ <=> (S)-1-Pyrroline-5-carboxylate + NADH + H+ (R01248, EC 1.5.1.2). Catalysed by pyrroline-5-carboxylate reductase: Snas_3315. Alternatively: L-Proline + NADP+ <=> (S)-1-Pyrroline-5-carboxylate + NADPH + H+ (R01251, EC 1.5.1.2). Catalysed by pyrroline-5-carboxylate reductase: Snas_3315.
4. L-Proline => (S)-1-Pyrroline-5-carboxylate. L-Proline + Quinone <=> (S)-1-Pyrroline-5-carboxylate + Hydroquinone (R01253, EC 1.5.5.2). Catalysed by proline dehydrogenase: Snas_5760.

Reaction sequence 2 (genes listed for only part of it):
1. L-Arginine => L-Ornithine. L-Arginine + H2O <=> L-Ornithine + Urea (R00551, EC 3.5.3.1). Catalysed by arginase: Snas_5626, Snas_1926. Alternatively: L-Arginine + 2 H2O <=> L-Ornithine + CO2 + 2 Ammonia (R13308, EC 3.5.3.27). Catalysed by arginine dihydrolase: Snas_6044.
2. L-Ornithine => Putrescine. Reaction R00670. No gene is listed for this step.

Reaction sequence 3 (genes listed for only part of it):
1. L-Arginine => Agmatine. Reaction R00566. No gene is listed for this step.
2. Agmatine => Putrescine. Reaction R01157. No gene is listed for this step.
3. New starting compound: S-Adenosyl-L-methionine => S-Adenosylmethioninamine. S-Adenosyl-L-methionine + H+ <=> S-Adenosylmethioninamine + CO2 (R00178, EC 4.1.1.50). Catalysed by S-adenosylmethionine decarboxylase: Snas_1465.
4. S-Adenosylmethioninamine + Putrescine => Spermidine. S-Adenosylmethioninamine + Putrescine <=> 5'-Methylthioadenosine + Spermidine (R01920, EC 2.5.1.16). Catalysed by spermidine synthase: Snas_0866.

Reaction sequence 4 (genes listed for only part of it):
1. Putrescine => N-Acetylputrescine. Reaction R01156. No gene is listed for this step.
2. N-Acetylputrescine => N4-Acetylaminobutanal. N-Acetylputrescine + H2O + Oxygen <=> N4-Acetylaminobutanal + Ammonia + Hydrogen peroxide (R04025, EC 1.4.3.4). Catalysed by monoamine oxidase: Snas_0821.
3. N4-Acetylaminobutanal => 4-Acetamidobutanoate. N4-Acetylaminobutanal + NAD+ + H2O <=> 4-Acetamidobutanoate + NADH + H+ (R05050, EC 1.2.1.3). Catalysed by aldehyde dehydrogenase (NAD+): Snas_0742.
4. 4-Acetamidobutanoate => 4-Aminobutanoate. Reaction R01987. No gene is listed for this step.

Further reactions:
  L-Glutamate 5-semialdehyde => L-Glutamate. L-Glutamate 5-semialdehyde + NADP+ + H2O <=> L-Glutamate + NADPH + H+ (R13148, EC 1.2.1.88). Catalysed by 1-pyrroline-5-carboxylate dehydrogenase: Snas_1861.
  4-Guanidinobutanamide => 4-Guanidinobutanoate. 4-Guanidinobutanamide + H2O <=> 4-Guanidinobutanoate + Ammonia (R03180, EC 3.5.1.4). Catalysed by amidase: Snas_1500.
  4-Guanidinobutanoate <=> 4-Aminobutanoate. 4-Guanidinobutanoate + H2O <=> 4-Aminobutanoate + Urea (R01990, EC 3.5.3.7). Catalysed by guanidinobutyrase: Snas_5725.
  Agmatine => N-Carbamoylputrescine. Agmatine + H2O <=> N-Carbamoylputrescine + Ammonia (R01416, EC 3.5.3.12). Catalysed by agmatine deiminase: Snas_2072.
  4-Aminobutyraldehyde => 4-Aminobutanoate. 4-Aminobutyraldehyde + NADP+ + H2O <=> 4-Aminobutanoate + NADPH + H+ (R01986, EC 1.2.1.3). Catalysed by aldehyde dehydrogenase (NAD+): Snas_0742.
  4-Aminobutyraldehyde => 4-Aminobutanoate. 4-Aminobutyraldehyde + NAD+ + H2O <=> 4-Aminobutanoate + NADH + H+ (R02549, EC 1.2.1.3). Catalysed by aldehyde dehydrogenase (NAD+): Snas_0742.
  Creatinine <=> Creatine. Creatinine + H2O <=> Creatine (R01884, EC 3.5.2.10). Catalysed by creatinine amidohydrolase: Snas_3320.
  N-Methylhydantoin <=> N-Carbamoylsarcosine. ATP + N-Methylhydantoin + 2 H2O <=> ADP + Orthophosphate + N-Carbamoylsarcosine (R03187, EC 3.5.2.14). Catalysed by N-methylhydantoinase A: Snas_5220; N-methylhydantoinase B: Snas_5219.
  L-Glutamate 5-semialdehyde => L-Glutamate. L-Glutamate 5-semialdehyde + NAD+ + H2O <=> L-Glutamate + NADH + H+ (R00245, EC 1.2.1.88). Catalysed by 1-pyrroline-5-carboxylate dehydrogenase: Snas_1861.
  (S)-1-Pyrroline-5-carboxylate => L-Glutamate. (S)-1-Pyrroline-5-carboxylate + NAD+ + 2 H2O <=> L-Glutamate + NADH + H+ (R00707, EC 1.2.1.88). Catalysed by 1-pyrroline-5-carboxylate dehydrogenase: Snas_1861.
  L-1-Pyrroline-3-hydroxy-5-carboxylate => Hydroxyproline. Hydroxyproline + NAD+ <=> L-1-Pyrroline-3-hydroxy-5-carboxylate + NADH + H+ (R03291, EC 1.5.1.2). Catalysed by pyrroline-5-carboxylate reductase: Snas_3315.
  L-1-Pyrroline-3-hydroxy-5-carboxylate => Hydroxyproline. Hydroxyproline + NADP+ <=> L-1-Pyrroline-3-hydroxy-5-carboxylate + NADPH + H+ (R03293, EC 1.5.1.2). Catalysed by pyrroline-5-carboxylate reductase: Snas_3315.
  L-4-Hydroxyglutamate semialdehyde => L-erythro-4-Hydroxyglutamate. L-erythro-4-Hydroxyglutamate + NADH + H+ <=> L-4-Hydroxyglutamate semialdehyde + NAD+ + H2O (R05051, EC 1.2.1.88). Catalysed by 1-pyrroline-5-carboxylate dehydrogenase: Snas_1861.
  L-erythro-4-Hydroxyglutamate => (4R)-4-Hydroxy-2-oxoglutarate. L-erythro-4-Hydroxyglutamate + 2-Oxoglutarate <=> (4R)-4-Hydroxy-2-oxoglutarate + L-Glutamate (R05052, EC 2.6.1.1). Catalysed by aspartate aminotransferase: Snas_4950.
  L-1-Pyrroline-3-hydroxy-5-carboxylate => L-erythro-4-Hydroxyglutamate. L-1-Pyrroline-3-hydroxy-5-carboxylate + NAD+ + 2 H2O <=> L-erythro-4-Hydroxyglutamate + NADH + H+ (R04444, EC 1.2.1.88). Catalysed by 1-pyrroline-5-carboxylate dehydrogenase: Snas_1861.
  L-1-Pyrroline-3-hydroxy-5-carboxylate => L-erythro-4-Hydroxyglutamate. L-1-Pyrroline-3-hydroxy-5-carboxylate + NADP+ + 2 H2O <=> L-erythro-4-Hydroxyglutamate + NADPH + H+ (R04445, EC 1.2.1.88). Catalysed by 1-pyrroline-5-carboxylate dehydrogenase: Snas_1861.
  L-Proline <=> D-Proline (R01255, EC 5.1.1.4). Catalysed by proline racemase: Snas_4111.
  D-Proline => 1-Pyrroline-2-carboxylate. D-Proline + Oxygen <=> 1-Pyrroline-2-carboxylate + Hydrogen peroxide (R02894, EC 1.4.3.3). Catalysed by D-amino-acid oxidase: Snas_1168.

This pathway is Arginine and proline metabolism - Stackebrandtia nassauensis.
KEGG pathway sna00330
Class: Metabolism > Amino acid metabolism

Modules complete in this genome:
  Proline degradation, proline => glutamate (M00970)
  Proline metabolism (M00972)
